# Oxidative phosphorylation - Bacterium AB1
KEGG pathway baab00190
Organism: Bacterium AB1 (Prokaryotes > Bacteria > unclassified Bacteria)
The steps and any description are KEGG's general ones. This genome's genes are matched to them by orthology.
Only part of this genome's gene assignments is listed here.
Class: Metabolism > Energy metabolism

Genes:
* atpH (AB837_00620): F-type H+-transporting ATPase subunit c [K02110]
* atpA (AB837_00211): F-type H+/Na+-transporting ATPase subunit alpha [K02111; EC 7.1.2.2, 7.2.2.1]
* atpD (AB837_00213): F-type H+/Na+-transporting ATPase subunit beta [K02112; EC 7.1.2.2, 7.2.2.1]
